Selenocysteinyl-tRNA(Sec) biosynthesis in Corallococcus coralloides DSM 2259

Class: Aminoacyl-tRNA biosynthesis. Proteins placed by automatic annotation (unreviewed entries).

Sub-pathway: L-seryl-tRNA(Sec) from L-serine and tRNA(Sec)
Step 1 of 1: serine--tRNA ligase (EC 6.1.1.11). Genes: serS (COCOR_01966, H8MGB9)
  tRNA(Ser) + L-serine + ATP = L-seryl-tRNA(Ser) + AMP + diphosphate + H(+) [RHEA:12292]
  tRNA(Sec) + L-serine + ATP = L-seryl-tRNA(Sec) + AMP + diphosphate + H(+) [RHEA:42580]

Sub-pathway: selenocysteinyl-tRNA(Sec) from L-seryl-tRNA(Sec) (bacterial route)
Step 1 of 1: L-seryl-tRNA(Sec) selenium transferase (EC 2.9.1.1). Genes: selA (COCOR_03213, H8MGF1)
  L-seryl-tRNA(Sec) + selenophosphate + H(+) = L-selenocysteinyl-tRNA(Sec) + phosphate [RHEA:22728]
